Threonine biosynthesis in Glaciecola 4H-3-7YE-5 4H-3-7YE-5

Genome GCA_000212335.1 (Gammaproteobacteria); 3 of 3 orthologous groups present.

- ThrB, Homoserine kinase (COG0083; EC 2.7.1.39): Glaag_3561 (AEE24493.1, 331 aa)
- SrkA, Homoserine kinase (COG2334; EC 2.7.1.39): Glaag_3556 (AEE24488.1, 321 aa)
- ThrC, Threonine synthase (COG0498; EC 4.2.3.1): Glaag_3560 (AEE24492.1, 427 aa)
